TCA cycle in Duganella zoogloeoides ATCC 25935
Subsystem of EMBL GEMs Duganella zoogloeoides ATCC 25935, a genome-scale metabolic model of Duganella zoogloeoides ATCC 25935. It holds 3 reactions and 2 genes.
The model file names no subsystems; reactions are grouped by the subsystem or pathway that their identifiers have in BiGG, VMH, KEGG or MetaCyc, so a group may be only a fragment of its pathway.

1. FRD5, EC 1.3.99.1
   Fumarate + Menaquinol 6 -> Succinate + Menaquinone 6  (cytosol)

2. Pyruvate dehydrogenase (dihydrolipoamide dehydrogenase) reversible, EC 1.8.1.4
   NAD+ + Dihydrolipoamide -> H+ + NADH + Lipoamide  (cytosol)
   Genes: lpdA

3. Oxoglutarate dehydrogenase (lipoamide), EC 1.2.4.2
   2-Oxoglutarate + H+ + Lipoamide <-> CO2 + S Succinyldihydrolipoamide  (cytosol)
   Genes: F460_RS0104445